Organism: Ruminococcus callidus ATCC 27760. Proteins placed by automatic annotation (unreviewed entries).

Sub-pathway: L-leucine from 3-methyl-2-oxobutanoate
Step 1 of 4: 2-isopropylmalate synthase (EC 2.3.3.13). Genes: leuA (RUMCAL_00097, U2KYX5)
  3-methyl-2-oxobutanoate + acetyl-CoA + H2O = (2S)-2-isopropylmalate + CoA + H(+) [RHEA:21524]
Step 2 of 4: 3-isopropylmalate dehydratase (EC 4.2.1.33). Genes: leuC (RUMCAL_00106, U2KG43), leuD (RUMCAL_00107, U2KYY4)
  (2R,3S)-3-isopropylmalate = (2S)-2-isopropylmalate [RHEA:32287]
Step 3 of 4: 3-isopropylmalate dehydrogenase (EC 1.1.1.85). Genes: leuB (RUMCAL_00114, U2KG16)
  (2R,3S)-3-isopropylmalate + NAD(+) = 4-methyl-2-oxopentanoate + CO2 + NADH [RHEA:32271]
Step 4 of 4: branched-chain-amino-acid transaminase (EC 2.6.1.42). Genes: RUMCAL_01547 (U2M9X0)
  L-isoleucine + 2-oxoglutarate = (S)-3-methyl-2-oxopentanoate + L-glutamate [RHEA:24801]
  L-leucine + 2-oxoglutarate = 4-methyl-2-oxopentanoate + L-glutamate [RHEA:18321]
  L-valine + 2-oxoglutarate = 3-methyl-2-oxobutanoate + L-glutamate [RHEA:24813]

Pathway: L-leucine biosynthesis (amino-acid biosynthesis) in Ruminococcus callidus ATCC 27760.
